Aromatic Compounds Degradation, B Ketoadipate pathway in Comamonas badia DSM 17552
Subsystem of EMBL GEMs Comamonas badia DSM 17552, a genome-scale metabolic model of Comamonas badia DSM 17552. It holds 14 reactions and 12 genes.
The model file names no subsystems; reactions are grouped by the subsystem or pathway that their identifiers have in BiGG, VMH, KEGG or MetaCyc, so a group may be only a fragment of its pathway.

1. 4 hydroxybenzoate NADPHoxygen oxidoreductase  3 hydroxylating, EC 1.14.13.33
   4-Hydroxybenzoate + H+ + NADPH + O2 -> H2O + NADP+ + 3,4-Dihydroxybenzoate  (cytosol)
   Genes: WP_029696061.1

2. Protocatechuate 3 4 dioxygenase, EC 1.13.11.3
   O2 + 3,4-Dihydroxybenzoate -> 2 H+ + Cis,cis-Butadiene-1,2,4-tricarboxylate  (cytosol)

3. MUCCY kt, EC 5.5.1.2
   H+ + Cis,cis-Butadiene-1,2,4-tricarboxylate -> 4-Carboxymuconolactone  (cytosol)

4. 4CMLCL kt, EC 4.1.1.44
   H+ + 4-Carboxymuconolactone -> CO2 + 5-Oxo-4,5-dihydrofuran-2-acetate  (cytosol)

5. 3-oxoadipate enol-lactone hydrolase, EC 3.1.1.24
   H2O + 5-Oxo-4,5-dihydrofuran-2-acetate -> H+ + 3-Oxoadipate  (cytosol)
   Genes: WP_024537084.1 or WP_024539123.1

6. 3-oxoadipate CoA-transferase, EC 2.8.3.6
   Succinyl-CoA + 3-Oxoadipate -> 3-Oxoadipyl-CoA + Succinate  (cytosol)

7. Benzoate 1,2-dioxygenase, EC 1.14.12.10
   H+ + NADH + O2 + Benzoate -> NAD+ + Cis-1,2-Dihydroxycyclohexa-3,5-diene-1-carboxylate  (cytosol)
   Genes: (WP_024539074.1 and WP_024539212.1) or (WP_024538557.1 and WP_024538803.1 and WP_024539276.1)

8. 1,2-dihydrodihydroxybenzoate dehydrogenase, EC 1.3.1.25
   NAD+ + Cis-1,2-Dihydroxycyclohexa-3,5-diene-1-carboxylate -> CO2 + NADH + Catechol  (cytosol)

9. Coniferyl alcohol dehydrogenase
   NAD+ + Coniferol -> H+ + NADH + Coniferyl aldehyde  (cytosol)

10. Coniferyl aldehyde dehydrogenase, EC 1.2.1.68
   H2O + NAD+ + Coniferyl aldehyde -> 2 H+ + NADH + Ferulate  (cytosol)
   Genes: WP_024537097.1

11. Feruloyl coenzyme A synthetase  AMP forming, EC 6.2.1.34
   ATP + CoA + Ferulate -> AMP + Diphosphate + Feruloyl-CoA  (cytosol)
   Genes: WP_024538367.1

12. Enoyl coa hydratasealdolase, EC 4.1.2.41
   H2O + Feruloyl-CoA -> Acetyl-CoA + Vanillin  (cytosol)

13. VanillinNAD oxidoreductase, EC 1.2.1.67
   H2O + NAD+ + Vanillin -> 2 H+ + NADH + Vanillate  (cytosol)

14. Vanillateoxygen oxidoreductase  demethylating, EC 1.14.13.82
   H+ + NADH + O2 + Vanillate -> Formaldehyde + H2O + NAD+ + 3,4-Dihydroxybenzoate  (cytosol)
   Genes: WP_024539199.1 and WP_024539255.1